Organism: Pseudomonas frederiksbergensis. Proteins placed by automatic annotation (unreviewed entries).

Other members. Genes: BLL42_04680 (A0A1J0EG03), BK666_27985 (A0A423JNG9)

Pathway: nitrate reduction (assimilation) (nitrogen metabolism) in Pseudomonas frederiksbergensis.
